# Inositol phosphate metabolism - Tenacibaculum todarodis
KEGG pathway ten00562
Organism: Tenacibaculum todarodis (Prokaryotes > Bacteria > Bacteroidota > Tenacibaculum)
Genes are placed on KEGG's reference pathway by orthology. The organism may not use every step.
Only part of this genome's gene assignments is listed here.
Class: Metabolism > Carbohydrate metabolism

Reactions
- Glycerone phosphate => D-Glyceraldehyde 3-phosphate. D-Glyceraldehyde 3-phosphate <=> Glycerone phosphate (R01015, EC 5.3.1.1). Catalysed by triosephosphate isomerase (TIM): LPB136_06965.
